Organism: Cohnella nanjingensis. Proteins placed by automatic annotation (unreviewed entries).

Member: 6-carboxytetrahydropterin synthase (EC 4.1.2.50). Genes: queD (H7C19_14955, A0A7X0RQW1)
  7,8-dihydroneopterin 3'-triphosphate + H2O = 6-carboxy-5,6,7,8-tetrahydropterin + triphosphate + acetaldehyde + 2 H(+) [RHEA:27966]
Member: 7-carboxy-7-deazaguanine synthase (EC 4.3.99.3). Genes: queE (H7C19_14960, A0A7X0RQV5)
  6-carboxy-5,6,7,8-tetrahydropterin + H(+) = 7-carboxy-7-carbaguanine + NH4(+) [RHEA:27974]
Member: 7-cyano-7-deazaguanine synthase (EC 6.3.4.20). Genes: queC (H7C19_14950, A0A7X0RT37)
  7-carboxy-7-carbaguanine + NH4(+) + 2 ATP = 7-cyano-7-carbaguanine + 2 AMP + 2 diphosphate + 2 H(+) [RHEA:27982]

Pathway: 7-cyano-7-deazaguanine biosynthesis (purine metabolism) in Cohnella nanjingensis.
